Free fatty acid receptors

Organism: Mus musculus
Source: Reactome R-MMU-444209

Inferred computationally, by protein orthology, from the curated human pathway; names of forms and residue numbers follow that pathway's proteins.

Parent pathway: Class A/1 (Rhodopsin-like receptors)

Evidence (PubMed): 15684720, 17052194, 19630535

Steps (the source gives no order):

Step 1: GPR31 is a receptor for 12(S)-HETE
Inputs: 12(S)-HETE [extracellular region] + GPR31 (Gpr31b) [plasma membrane]
Outputs: GPR31:12(S)-HETE [plasma membrane]
Where:
  GPR31:12(S)-HETE = complex of 12(S)-HETE, GPR31 (Gpr31b)
Evidence (PubMed): 21712392
Leads on, in another pathway, to: Liganded Gi-activating GPCRs bind inactive heterotrimeric G-protein Gi (in G alpha (i) signalling events)

Step 2: Receptor FFAR3 binds carboxylates
Inputs: FFAR3 [plasma membrane] + FFAR3 ligands [extracellular region]
Outputs: FFAR3:FFAR3 ligands [plasma membrane]
Where:
  FFAR3 ligands = any of BUT, C2H5COO-, Valerate, CH3COO-, HCOOH
  BUT = butyrate
  C2H5COO- = propionic acid
  CH3COO- = acetic acid
  HCOOH = formate
  FFAR3:FFAR3 ligands = complex of FFAR3, FFAR3 ligands
Evidence (PubMed): 12496283
Leads on, in another pathway, to: Liganded Gq-activating GPCRs bind inactive heterotrimeric Gq (in G alpha (q) signalling events)

Step 3: Receptor FFAR1 binds free fatty acids
Inputs: FFAR1 [plasma membrane] + FFAR1 ligands [extracellular region]
Outputs: FFAR1:FFAR1 ligands [plasma membrane]
Where:
  FFAR1 ligands = any of PALM, pentadecanoate, OLEA, DDCX
  PALM = hexadecanoate
  OLEA = oleate
  DDCX = dodecanoate
  FFAR1:FFAR1 ligands = complex of FFAR1, FFAR1 ligands
Evidence (PubMed): 12496284
Leads on, in another pathway, to: Liganded Gq-activating GPCRs bind inactive heterotrimeric Gq (in G alpha (q) signalling events)

Step 4: Receptor FFAR2 binds carboxylates
Inputs: FFAR2 ligands [extracellular region] + FFAR2 [plasma membrane]
Outputs: FFAR2:FFAR2 ligands [plasma membrane]
Where:
  FFAR2 ligands = any of CH3COO-, C2H5COO-, BUT, Valerate, HXA, HCOOH
  HXA = hexanoate
  FFAR2:FFAR2 ligands = complex of FFAR2 ligands, FFAR2
Evidence (PubMed): 12496283
Leads on, in another pathway, to: Liganded Gq-activating GPCRs bind inactive heterotrimeric Gq (in G alpha (q) signalling events)

Participating genes (4): Ffar1, Ffar2, Ffar3, Gpr31b